Glycine biosynthesis in Amycolatopsis dendrobii

Class: Amino-acid biosynthesis. Proteins placed by automatic annotation (unreviewed entries).

Sub-pathway: glycine from L-serine
Step 1 of 1: glycine hydroxymethyltransferase (EC 2.1.2.1). Genes: glyA (H4281_01245, A0A7W3VRC6), glyA (H4281_18160, A0A7W3VXU9), glyA (H4281_38685, A0A7W3W6E3)
  (6R)-5,10-methylene-5,6,7,8-tetrahydrofolate + glycine + H2O = (6S)-5,6,7,8-tetrahydrofolate + L-serine [RHEA:15481]
